L-serine biosynthesis in Thyridium curvatum

Class: Amino-acid biosynthesis. Proteins placed by automatic annotation (unreviewed entries).

Sub-pathway: L-serine from 3-phospho-D-glycerate
Step 1 of 3: phosphoglycerate dehydrogenase (EC 1.1.1.95). Genes: E0L32_005350 (A0A507BD31)
  (2R)-3-phosphoglycerate + NAD(+) = 3-phosphooxypyruvate + NADH + H(+) [RHEA:12641]
Step 1 of 3: phosphoglycerate dehydrogenase (EC 1.1.1.95); 2-oxoglutarate reductase (EC 1.1.1.399). Genes: E0L32_004707 (A0A507BCM0)
  (2R)-3-phosphoglycerate + NAD(+) = 3-phosphooxypyruvate + NADH + H(+) [RHEA:12641]
  (R)-2-hydroxyglutarate + NAD(+) = 2-oxoglutarate + NADH + H(+) [RHEA:49612]
Step 2 of 3: phosphoserine transaminase (EC 2.6.1.52). Genes: E0L32_001432 (A0A507AJ09)
  O-phospho-L-serine + 2-oxoglutarate = 3-phosphooxypyruvate + L-glutamate [RHEA:14329]

Not placed at a step:
Other members. Genes: E0L32_005436 (A0A507AWZ4)
